L-leucine degradation I

Organism: Nelumbo nucifera
Source: SacredlotusCyc enzyme list, placed on PMN pathways by enzyme name (computationally predicted pathway/genome database)

Identifier: LEU-DEG2-PWY
Pathway class: L-leucine Degradation
Evidence in the reference record: computational

Summary (from the reference record of this pathway):
In plants the branched-chain amino acids, leucine, isoleucine and valine, can be broken down. The end products of the catabolic pathways, acetyl-CoA, propionyl-CoA and acetoacetate, enter the TCA cycle to generate energy. The branched-chain amino acids promote their own degradations, but only during seed germination, senescence, or under sugar starvation. It suggests the degradation pathways provide alternative carbon sources for the plant during severe conditions. In addition, the branched-chain amino acids and their derived alpha-keto acids are cytotoxic. Thus the degradation pathways may be an important detoxification mechanism to prevent their build-up. Degradation of the three branched-chain amino acids shares the same enzymes for the initial steps. All the Arabidopsis enzymes for leucine degradation have been detected in mitochondria [PMID 14764908], suggesting a mitochondrial location of the pathway. A few later step enzymes for isoleucine and valine degradation were not detected in this organelle. Rather, they were found in peroxisomes. It is possible that the degradation of isoleucine and valine spans mitochondria and peroxisomes in Arabidopsis [PMID 14764908]. In some other plants including mung bean and sunflower, isolated peroxisomes can convert labeled branched-chain amino acids to propionyl- and acetyl-CoAs. It indicates peroxisomes could be the sole location of branched-chain amino acid degradation pathways in certain species [PMID 16666252, 16667190].

Reactions in order:
1. L-leucine + 2-oxoglutarate <=> L-glutamate + 4-methyl-2-oxopentanoate (EC 2.6.1.6, 2.6.1.42; BRANCHED-CHAINAMINOTRANSFERLEU-RXN)
   enzyme: leucine transaminase, encoded by LOC104612934, LOC104613172, LOC104594743, LOC104589134, LOC104605535, LOC104607281
2. 4-methyl-2-oxopentanoate + coenzyme A + NAD+ => isovaleryl-CoA + CO2 + NADH (EC 1.2.1.25; 2KETO-4METHYL-PENTANOATE-DEHYDROG-RXN)
   no enzyme is linked to this step in the database
3. isovaleryl-CoA + an oxidized electron-transfer flavoprotein + H+ => 3-methylcrotonyl-CoA + a reduced electron-transfer flavoprotein (EC 1.3.8.4; RXN0-2301)
   enzyme: isovaleryl-CoA dehydrogenase, encoded by LOC104594804
4. 3-methylcrotonyl-CoA + hydrogen carbonate + ATP => 3-methylglutaconyl-CoA + ADP + phosphate + H+ (EC 6.4.1.4; METHYLCROTONYL-COA-CARBOXYLASE-RXN)
   enzyme: 3-methylcrotonyl-CoA carboxylase, encoded by LOC104598643, LOC104606211
5. H2O + 3-methylglutaconyl-CoA => (S)-3-hydroxy-3-methylglutaryl-CoA (EC 4.2.1.18; METHYLGLUTACONYL-COA-HYDRATASE-RXN)
   enzyme: methylglutaconyl-CoA hydratase, encoded by LOC104598420
6. (S)-3-hydroxy-3-methylglutaryl-CoA => acetoacetate + acetyl-CoA (EC 4.1.3.4; HYDROXYMETHYLGLUTARYL-COA-LYASE-RXN)
   enzyme: hydroxymethylglutaryl-CoA lyase, encoded by LOC104590270, LOC104607826

Genes (12): LOC104612934, LOC104613172, LOC104594743, LOC104589134, LOC104605535, LOC104607281, LOC104594804, LOC104598643, LOC104606211, LOC104598420, LOC104590270, LOC104607826
